Pectin degradation in Vigna radiata var. radiata

Class: Glycan metabolism. Proteins placed by automatic annotation (unreviewed entries).

Sub-pathway: 2-dehydro-3-deoxy-D-gluconate from pectin
Step 1 of 5: pectinesterase (EC 3.1.1.11). Genes: PME (Q43234), PME2 (Q9M5J0), LOC106754199 (A0A1S3TD44), LOC106754831 (A0A1S3TF43), LOC106754852 (A0A1S3TF62), LOC106755812 (A0A1S3TIC2), LOC106756971 (A0A1S3TMR6), LOC106756987 (A0A1S3TMS9), LOC106756986 (A0A1S3TMT0), LOC106757120 (A0A1S3TN42), LOC106757392 (A0A1S3TP90), LOC106757397 (A0A1S3TP95), LOC106757463 (A0A1S3TPD9), LOC106757611 (A0A1S3TPZ6), LOC106757978 (A0A1S3TRD7), LOC106759333 (A0A1S3TVZ7), LOC106760034 (A0A1S3TYV6), LOC106760059 (A0A1S3TYZ3), LOC106760060 (A0A1S3TYZ6), LOC106760143 (A0A1S3TZ99), LOC106760525 (A0A1S3U095), LOC106760527 (A0A1S3U0A2), LOC106760641 (A0A1S3U0J6), LOC106760639 (A0A1S3U0K2), LOC106760710 (A0A1S3U0Q8), LOC106760709 (A0A1S3U0S1), LOC106761170 (A0A1S3U2F7), LOC106761643 (A0A1S3U3U2), LOC106761675 (A0A1S3U3X6), LOC106762851 (A0A1S3U8S4), LOC106763196 (A0A1S3UA30), LOC106763222 (A0A1S3UA61), LOC106763220 (A0A1S3UAC4), LOC106764411 (A0A1S3UDV4), LOC106765029 (A0A1S3UG56), LOC106766400 (A0A1S3UKZ4), LOC106766516 (A0A1S3UL05), LOC106766803 (A0A1S3ULW6), LOC106767405 (A0A1S3UNX5), LOC106767721 (A0A1S3UQD8), LOC106769229 (A0A1S3UVX3), LOC106769451 (A0A1S3UWU3), LOC106770454 (A0A1S3V093), LOC106770518 (A0A1S3V0U4), LOC106770529 (A0A1S3V0Z2), LOC106770776 (A0A1S3V139), LOC106771354 (A0A1S3V3T4), LOC106771610 (A0A1S3V4H6), LOC106771715 (A0A1S3V4I9), LOC106772937 (A0A1S3VA96), LOC106773890 (A0A1S3VDD1), LOC106774817 (A0A1S3VG53), LOC106774816 (A0A1S3VGD2), LOC106774865 (A0A1S3VGI2), LOC106775057 (A0A1S3VHI8), LOC106775959 (A0A1S3VK10), LOC106776838 (A0A1S3VNC8), LOC106776837 (A0A1S3VNY8), LOC106777057 (A0A1S3VP34), LOC106776946 (A0A1S3VPC1), LOC106777224 (A0A1S3VQ01), LOC106777511 (A0A1S3VQV3), LOC106778196 (A0A1S3VTI6), LOC106778203 (A0A1S3VTW7), LOC106779504 (A0A1S3VXK2), LOC106779518 (A0A1S3VXM4), LOC106780646 (A0A1S3W2P1), LOC106776846 (A0A3Q0EMH2), LOC106766533 (A0A3Q0F3W5)
  [(1->4)-alpha-D-galacturonosyl methyl ester](n) + n H2O = [(1->4)-alpha-D-galacturonosyl](n) + n methanol + n H(+) [RHEA:22380]

Not placed at a step:
Other members. Genes: LOC106754994 (A0A1S3TFP7), LOC106755392 (A0A1S3TGY9), LOC106756985 (A0A1S3TMR4), LOC106757772 (A0A1S3TQJ1), LOC106759524 (A0A1S3TWT4), LOC106761457 (A0A1S3U3C7), LOC106761923 (A0A1S3U4R5), LOC106762795 (A0A1S3U8J6), LOC106763195 (A0A1S3UA48), LOC106763223 (A0A1S3UA70), LOC106763338 (A0A1S3UAI1), LOC106765724 (A0A1S3UIZ5), LOC106766066 (A0A1S3UJV5), LOC106766081 (A0A1S3UJX2), LOC106766511 (A0A1S3UL06), LOC106766854 (A0A1S3UM19), LOC106767731 (A0A1S3UQA2), LOC106768712 (A0A1S3UTY1), LOC106769317 (A0A1S3UWN1), LOC106769747 (A0A1S3UY12), LOC106769806 (A0A1S3UY84), LOC106770511 (A0A1S3V0T9), LOC106771218 (A0A1S3V381), LOC106771804 (A0A1S3V511), LOC106772070 (A0A1S3V5T0), LOC106774895 (A0A1S3VGC3), LOC106775459 (A0A1S3VIZ0), LOC106776290 (A0A1S3VM73), LOC106777186 (A0A1S3VP94), LOC106777465 (A0A1S3VQG3), LOC106778425 (A0A3Q0ELF0), LOC106778745 (A0A3Q0ELQ9), LOC111241196 (A0A3Q0EQ71), LOC106758987 (A0A3Q0EVR5), LOC106753395 (A0A3Q0EWN0), LOC111242563 (A0A3Q0FDI2)
